Organism: Mus musculus
Source: Rat Genome Database disease ontology annotations
Evidence codes: ISO sequence orthology

Genes annotated directly (1):
- Itk (IL2 inducible T cell kinase): ISO from CTD; ISO from OMIM; ISO from ClinVar PMID:16199547

Disease: lymphoproliferative syndrome 1
A lymphoproliferative syndrome characterized by autosomal recessive inheritance, early childhood onset of Epstein-Barr virus-associated immune dysregulation typically manifesting as lymphoma, lymphomatoid granulomatosis, hemophagocytic lymphohistiocytosis, Hodgkin disease, and-or hypogammaglobulinemia and that has material basis in homozygous mutation in the ITK gene on chromosome 5q32.
Identifier: DOID:0060707
Synonyms: EBV-associated lymphoproliferative syndrome, autosomal 1; ITK-RELATED DISORDER; LPFS1
Parent terms: is a autosomal recessive disease; is a lymphoproliferative syndrome
